Pathway: Retinol metabolism - Stenella coeruleoalba (striped dolphin)
KEGG pathway scoo00830
Organism: Stenella coeruleoalba (striped dolphin)
Derived from the reference map by orthology, which does not show that the pathway is active here.
Only part of this genome's gene assignments is listed here.
Class: Metabolism > Metabolism of cofactors and vitamins

Reactions
  beta-Carotene => Retinal. beta-Carotene + Oxygen <=> 2 Retinal (R00032, EC 1.13.11.63). Catalysed by beta-carotene 15,15'-dioxygenase: BCO1 (307178581).
  Retinal => Retinoate. Retinal + NAD+ + H2O <=> Retinoate + NADH + H+ (R02123, EC 1.2.1.36). Catalysed by retinal dehydrogenase: ALDH1A3 (307180084), ALDH1A2 (307181572), ALDH1A1 (307188707).
  Retinoate => all-trans-18-Hydroxyretinoic acid. Retinoate + [Reduced NADPH---hemoprotein reductase] + Oxygen <=> all-trans-18-Hydroxyretinoic acid + [Oxidized NADPH---hemoprotein reductase] + H2O (R08390, EC 1.14.14.1, 1.14.14.-). Catalysed by cytochrome P450 family 1 subfamily A1: CYP1A1 (307181929); cytochrome P450 family 26 subfamily B: CYP26B1 (307195745).
  Retinoate => all-trans-4-Hydroxyretinoic acid. Retinoate + [Reduced NADPH---hemoprotein reductase] + Oxygen <=> all-trans-4-Hydroxyretinoic acid + [Oxidized NADPH---hemoprotein reductase] + H2O (R08392, EC 1.14.14.1, 1.14.14.-). Catalysed by cytochrome P450 family 1 subfamily A1: CYP1A1; cytochrome P450 family 1 subfamily A2: CYP1A2 (307182522); cytochrome P450 family 26 subfamily B: CYP26B1.
  Retinal => Retinoate. Retinal + Oxygen + H2O <=> Retinoate + Hydrogen peroxide (R02125, EC 1.2.3.1). Catalysed by aldehyde oxidase: AOX1 (307187664), ACYUVP_012938 (307187665).
  9-cis-Retinal => 9-cis-Retinoic acid. 9-cis-Retinal + Oxygen + H2O <=> 9-cis-Retinoic acid + Hydrogen peroxide (R08384, EC 1.2.3.1). Catalysed by aldehyde oxidase: AOX1, ACYUVP_012938.
  9-cis-Retinal => 9-cis-Retinoic acid. 9-cis-Retinal + NAD+ + H2O <=> 9-cis-Retinoic acid + NADH + H+ (R08385, EC 1.2.1.36). Catalysed by retinal dehydrogenase: ALDH1A3, ALDH1A2, ALDH1A1.
  Retinol <=> Retinal. Retinol + NAD+ <=> Retinal + NADH + H+ (R02124, EC 1.1.1.1, 1.1.1.105). Catalysed by S-(hydroxymethyl)glutathione dehydrogenase / alcohol dehydrogenase: ACYUVP_010667 (307185394), ACYUVP_016795 (307191522); alcohol dehydrogenase 4: ADH4 (307186069); dehydrogenase/reductase SDR family member 7C: DHRS7C (307176938).
  Retinyl ester => Retinol. Retinyl palmitate + H2O <=> Retinol + Hexadecanoic acid (R02368, EC 3.1.1.-). Catalysed by patatin-like phospholipase domain-containing protein 4: PNPLA4 (307180267).
  Retinyl ester => 11-cis-Retinol. Retinyl ester + H2O <=> 11-cis-Retinol + Fatty acid (R08388, EC 3.1.1.64). Catalysed by retinoid isomerohydrolase / lutein isomerase: RPE65 (307182228).
